A KEGG organism pathway
Organism: Arvicanthis niloticus (African grass rat) (Eukaryotes > Animals > Mammals > Rodents)
The steps and any description are KEGG's general ones. This genome's genes are matched to them by orthology.

[Interactions and regulation (reference wiring, genes placed by orthology)]
Retinoate/9-cis-Retinoic acid has lost its interaction with the complex of Rxra/Rxrb/Rxrg + Rarb.
Bcl2 inhibits Bax.
Tp53 has lost its interaction with Cdkn1a, Gadd45b/Gadd45g/Gadd45a, Bax, Bak1, Ddb2 and Polk.
Cycs group (Cycs, 117700217 [CYC], 117701548 [CYC], 117704117 [CYC], 117717119 [CYC]) has lost its interaction with Casp9.
Casp9 has lost its interaction with Casp3.
Apaf1 has lost its interaction with Casp9.
E2f1/E2f2/E2f3 dissociates from Rb1.
The complex of Max + Myc group (Myc, 117695826 [MYC], 117695848 [MYC], 117696009 [MYC], 143437312 [MYC], 143437314 [MYC]) induces expression of the complex of Cdk4/Cdk6 + Ccnd1 and Cks1b group (Cks1b, Cks2, 117697988 [CKS1], 117707816 [CKS1]).
The complex of Max + Myc group inhibits Zbtb17.
Zbtb17 induces expression of Cdkn2b.
Cdkn2b inhibits the complex of Cdk4/Cdk6 + Ccnd1.
The complex of Cdk4/Cdk6 + Ccnd1 phosphorylates Rb1.
Cks1b group activates Skp2.
Skp2 inhibits Cdkn1b.
Cdkn1b inhibits the complex of Ccne2/Ccne1/117717876 [CCNE] + Cdk2.
The complex of Ccne2/Ccne1/117717876 [CCNE] + Cdk2 phosphorylates Rb1.
Lamc1 group (Lamc1, Lamb1, Lama1, Lama2, Fn1, Col4a5, Col4a6, Col4a1, Col4a2, Col4a3, Col4a4, Lama5, Lama3, Lama4, Lamb2, Lamb3, Lamc2, Lamc3) activates the complex of Itgb1 + Itga2b group (Itga2b, Itga2, Itga3, Itga6, Itgav).
The complex of Itgb1 + Itga2b group activates Ptk2.
Ptk2 activates Pik3cb group (Pik3cb, Pik3ca, Pik3cd, Pik3r3, Pik3r2, Pik3r1).
Pik3cb group is linked to Akt1/Akt2/Akt3 via Phosphatidylinositol-3,4,5-trisphosphate.
Akt1/Akt2/Akt3 activates Chuk group (Chuk, Ikbkb, Ikbkg, 117701914 [IKBKA]) by phosphorylation.
Chuk group phosphorylates Nfkbia.
Nfkbia dissociates from Nfkb1/Rela.
Nfkb1/Rela induces expression of Ccnd1, Xiap group (Xiap, Birc7, 117699887 [BIRC2_3], 117699964 [BIRC2_3], 143439696 [BIRC2_3], 143439697 [BIRC2_3]), Bcl2l1, Traf1 group (Traf1, Traf2, Traf3, Traf6, Traf4, Traf5), Ptgs2 and Nos2.
Pten has lost its interaction with Phosphatidylinositol-3,4,5-trisphosphate.

[Genes]
Pik3cb (117693421): phosphatidylinositol 4,5-bisphosphate 3-kinase catalytic subunit beta isoform [K00922; EC 2.7.1.153]
Pik3ca (117706649): phosphatidylinositol 4,5-bisphosphate 3-kinase catalytic subunit alpha isoform [K00922; EC 2.7.1.153]
Pik3cd (117708986): phosphatidylinositol 4,5-bisphosphate 3-kinase catalytic subunit delta isoform isoform X1 [K00922; EC 2.7.1.153]
Pten (117697279): phosphatidylinositol 3,4,5-trisphosphate 3-phosphatase and dual-specificity protein phosphatase PTEN [K01110; EC 3.1.3.16, 3.1.3.48, 3.1.3.67]
Fhit (117705411): bis(5'-adenosyl)-triphosphatase [K01522; EC 3.6.1.29]
Apaf1 (117696384): apoptotic protease-activating factor 1 [K02084]
Apaf1 (143436070): apoptotic protease-activating factor [K02084]
Cdk4 (117696408): cyclin-dependent kinase 4 isoform X1 [K02089; EC 2.7.11.22]
Cdk4 (143436284): cyclin-dependent kinase 4 isoform X1 [K02089; EC 2.7.11.22]
Cdk6 (117720333): cyclin-dependent kinase 6 [K02091; EC 2.7.11.22]
Bax (117722249): apoptosis regulator BAX isoform X1 [K02159]
Bcl2 (117716348): apoptosis regulator Bcl-2 isoform X1 [K02161]
Casp3 (117721984): caspase-3 [K02187; EC 3.4.22.56]
Cdk2 (117696564): cyclin-dependent kinase 2 isoform X1 [K02206; EC 2.7.11.22]
Cdk2 (143436382): cyclin-dependent kinase 2 isoform X1 [K02206; EC 2.7.11.22]
117697988: cyclin-dependent kinases regulatory subunit 2-like [K02219]
Cks1b (117706689): cyclin-dependent kinases regulatory subunit 1 [K02219]
117707816: cyclin-dependent kinases regulatory subunit 1-like [K02219]
Cks2 (117713973): cyclin-dependent kinases regulatory subunit 2 [K02219]
Nfkb1 (117707042): nuclear factor NF-kappa-B p105 subunit isoform X1 [K02580]
Pik3r3 (117708961): phosphatidylinositol 3-kinase regulatory subunit gamma isoform X1 [K02649]
Pik3r2 (117721973): phosphatidylinositol 3-kinase regulatory subunit beta isoform X1 [K02649]
Pik3r1 (117723761): phosphatidylinositol 3-kinase regulatory subunit alpha isoform X2 [K02649]
Traf1 (117703605): TNF receptor-associated factor 1 [K03172]
Traf2 (117710914): TNF receptor-associated factor 2 [K03173; EC 2.3.2.27]
Traf3 (117697234): TNF receptor-associated factor 3 [K03174]
Traf3 (143436754): TNF receptor-associated factor 3 [K03174]
Traf6 (117703656): TNF receptor-associated factor 6 [K03175; EC 2.3.2.27]
Polk (117700417): DNA polymerase kappa [K03511; EC 2.7.7.7]
Polk (143440418): DNA polymerase kappa [K03511; EC 2.7.7.7]
Skp2 (117724054): S-phase kinase-associated protein 2 [K03875]
117695826: Myc proto-oncogene protein [K04377]
117695848: Myc proto-oncogene protein [K04377]
117696009: myc proto-oncogene protein-like [K04377]
Myc (117719150): myc proto-oncogene protein [K04377]
143437312: myc proto-oncogene protein-like [K04377]
143437314: myc proto-oncogene protein-like [K04377]
Casp9 (117708916): caspase-9 [K04399; EC 3.4.22.62]
Gadd45b (117696104): growth arrest and DNA damage-inducible protein GADD45 beta [K04402]
Gadd45g (117713452): growth arrest and DNA damage-inducible protein GADD45 gamma [K04402]
Gadd45a (117715599): growth arrest and DNA damage-inducible protein GADD45 alpha [K04402]
Gadd45b (143435812): growth arrest and DNA-damage-inducible protein [K04402]
Tp53 (117710574): cellular tumor antigen p53 [K04451]
Max (117697364): protein max isoform X1 [K04453]
Max (143437074): protein max isoform X1 [K04453]
Akt1 (117697536): RAC-alpha serine/threonine-protein kinase isoform X1 [K04456; EC 2.7.11.1]
Akt2 (117706636): RAC-beta serine/threonine-protein kinase isoform X1 [K04456; EC 2.7.11.1]
Akt3 (117721481): RAC-gamma serine/threonine-protein kinase isoform X1 [K04456; EC 2.7.11.1]
Akt1 (143436721): RAC-alpha serine/threonine-protein kinase [K04456; EC 2.7.11.1]
117701914: inhibitor of nuclear factor kappa-B kinase subunit alpha-like [K04467; EC 2.7.11.10]
Chuk (117712831): inhibitor of nuclear factor kappa-B kinase subunit alpha isoform X1 [K04467; EC 2.7.11.10]
Ccnd1 (117711496): G1/S-specific cyclin-D1 isoform X1 [K04503]
Bcl2l1 (117703673): bcl-2-like protein 1 [K04570]
Cdkn2b (117709603): cyclin-dependent kinase 4 inhibitor B [K04685]
Xiap (117694154): E3 ubiquitin-protein ligase XIAP [K04725; EC 2.3.2.27]
Nfkbia (117717335): NF-kappa-B inhibitor alpha [K04734]
Rela (117722582): transcription factor p65 [K04735]
Lamc1 (117716136): laminin subunit gamma-1 [K05635]
Lamb1 (117716971): laminin subunit beta-1 [K05636]
Lama1 (117693448): laminin subunit alpha-1 [K05637]
Lama2 (117700968): laminin subunit alpha-2 isoform X1 [K05637]
Lama2 (143440984): laminin, alpha 1/2 [K05637]
Fn1 (117705295): fibronectin isoform X1 [K05717]
Itgb1 (117723085): integrin beta-1 [K05719]
Ptk2 (117718495): focal adhesion kinase 1 isoform X1 [K05725; EC 2.7.10.2]
Col4a5 (117694087): LOW QUALITY PROTEIN: collagen alpha-5(IV) chain [K06237]
Col4a6 (117694384): collagen alpha-6(IV) chain [K06237]
Col4a1 (117721417): collagen alpha-1(IV) chain [K06237]
Col4a2 (117721418): collagen alpha-2(IV) chain [K06237]
Col4a3 (117722158): collagen alpha-3(IV) chain [K06237]
Col4a4 (117722162): collagen alpha-4(IV) chain [K06237]
Lama5 (117703277): laminin subunit alpha-5 [K06240]
Lama3 (117719995): laminin subunit alpha-3 isoform X1 [K06240]
Lama4 (117724440): laminin subunit alpha-4 [K06241]
Lamb2 (117693318): laminin subunit beta-2 [K06243]
Lamb3 (117716578): laminin subunit beta-3 [K06244]
Lamc2 (117716126): laminin subunit gamma-2 [K06246]
Lamc3 (117704476): laminin subunit gamma-3 isoform X1 [K06247]
Itga2b (117709947): integrin alpha-IIb [K06476]
Itga2 (117723944): integrin alpha-2 [K06481]
Itga3 (117710875): integrin alpha-3 isoform X1 [K06482]
Itga6 (117703057): integrin alpha-6 isoform X1 [K06485]
Itgav (117702960): integrin alpha-V isoform X1 [K06487]
Rb1 (117705264): retinoblastoma-associated protein [K06618]
E2f3 (117713327): transcription factor E2F3 [K06620]
Cdkn1b (117715314): cyclin-dependent kinase inhibitor 1B [K06624]
Cdkn1a (117724897): cyclin-dependent kinase inhibitor 1 [K06625]
Ccne2 (117698572): G1/S-specific cyclin-E2 isoform X1 [K06626]
Ccne1 (117712916): G1/S-specific cyclin-E1 [K06626]
117717876: LOW QUALITY PROTEIN: G1/S-specific cyclin-E2-like [K06626]
Ccne2 (143438541): G1/S-specific cyclin-E1 [K06626]
Ikbkb (117721547): inhibitor of nuclear factor kappa-B kinase subunit beta isoform X3 [K07209; EC 2.7.11.10]
Ikbkg (117695513): NF-kappa-B essential modulator isoform X1 [K07210]
Rxra (117703056): retinoic acid receptor RXR-alpha [K08524]
Rxrb (117724480): retinoic acid receptor RXR-beta isoform X1 [K08525]
Rxrg (117716555): retinoic acid receptor RXR-gamma isoform X1 [K08526]
Rarb (117705478): retinoic acid receptor beta [K08528]
117700217: cytochrome c [K08738]
117701548: cytochrome c [K08738]
117704117: cytochrome c [K08738]
117717119: cytochrome c [K08738]
Cycs (117720836): cytochrome c [K08738]
E2f2 (117709432): transcription factor E2F2 isoform X1 [K09389]
Traf4 (117711719): TNF receptor-associated factor 4 [K09848]
Traf5 (117716371): TNF receptor-associated factor 5 [K09849]
Ddb2 (117703801): DNA damage-binding protein 2 [K10140]
Zbtb17 (117709302): zinc finger and BTB domain-containing protein 17 isoform X1 [K10500]
Ptgs2 (117716475): prostaglandin G/H synthase 2 [K11987; EC 1.14.99.1]
Nos2 (117710677): nitric oxide synthase, inducible isoform X1 [K13241; EC 1.14.13.39]
Bak1 (117724492): bcl-2 homologous antagonist/killer isoform X1 [K14021]
117699887: baculoviral IAP repeat-containing protein 2/3 [K16060]
117699964: baculoviral IAP repeat-containing protein 2/3 [K16060]
143439696: baculoviral IAP repeat-containing protein 3 isoform X1 [K16060]
143439697: baculoviral IAP repeat-containing protein 2 [K16060]
Birc7 (117702668): baculoviral IAP repeat-containing protein 7 isoform X1 [K16061]
E2f1 (117702649): transcription factor E2F1 [K17454]

Name of this pathway: Small cell lung cancer - Arvicanthis niloticus (African grass rat)
KEGG pathway anu05222
Class: Human Diseases > Cancer: specific types
